Pyruvate metabolism in Janibacter melonis CD11 4
Subsystem of EMBL GEMs Janibacter melonis CD11 4, a genome-scale metabolic model of Janibacter melonis CD11 4. It holds 5 reactions and 4 genes.
The model file names no subsystems; reactions are grouped by the subsystem or pathway that their identifiers have in BiGG, VMH, KEGG or MetaCyc, so a group may be only a fragment of its pathway.

- Acetate + ATP + CoA → Acetyl-CoA + AMP + Diphosphate in the cytosol. Acetyl-CoA synthetase (EC 6.2.1.1), encoded by WP_083968496.1.
- Acetaldehyde + CoA + NAD+ ⇌ Acetyl-CoA + H+ + NADH in the cytosol. Acetaldehyde dehydrogenase (acetylating) (EC 1.2.1.10), encoded by WP_068270939.1.
- Acetol + H+ + NADPH → (S)-Propane-1,2-diol + NADP+ in the cytosol. Aldose reductase (acetol), no gene assigned.
- Acetaldehyde + H+ + NADH → Ethanol + NAD+ in the cytosol. Alcohol dehydrogenase  reverse rxn  acetaldehyde   ethanol (EC 1.1.1.71), encoded by WP_068272477.1.
- Ethanol + NAD+ ⇌ Acetaldehyde + H+ + NADH in the cytosol. Alcohol dehydrogenase (ethanol) (EC 1.1.1.71), encoded by WP_068269660.1 or WP_068272477.1.